Organism: Beta vulgaris subsp. vulgaris
Source: MapMan bin assignment (MapMan store resource 534)

Bifunctional ketoglutarate reductase and saccharopine dehydrogenase (2):
bv8_191190_atpg, bv8_191220_onoy

Piperideine-6-carboxylate dehydrogenase (1):
bv7_169880_pwtf

D-2-hydroxyglutarate synthase (1):
bv6_154640_urqg

D-2-hydroxyglutarate dehydrogenase (1):
bv6_129540_mndf

MapMan bin: Amino acid metabolism > amino acid degradation > lysine
Identifier: 4.6.4
Parent bin: Amino acid metabolism > amino acid degradation
Child terms with annotated genes: Amino acid metabolism > amino acid degradation > lysine > bifunctional lysine ketoglutarate reductase and saccharopine dehydrogenase (2); Amino acid metabolism > amino acid degradation > lysine > piperideine-6-carboxylate dehydrogenase (1); Amino acid metabolism > amino acid degradation > lysine > D-2-hydroxyglutarate synthase (1); Amino acid metabolism > amino acid degradation > lysine > D-2-hydroxyglutarate dehydrogenase (1)
